Photobacterium_phosphoreum_MAG_01_testmultiplegenomes (TheMEMOLab/SalmonMicrobialGenomeAtlas_SMGA): One carbon pool by folate
Organism: Photobacterium phosphoreum
9 reactions and 6 genes.
The model file names no subsystems; reactions are grouped by the subsystem or pathway that their identifiers have in BiGG, VMH, KEGG or MetaCyc, so a group may be only a fragment of its pathway.

reaction | equation | compartment | EC | gene rule | PMID
R_rxn00686: 5 6 7 8 tetrahydrofolate NADP plus oxidoreductase | NADP+ + 5,6,7,8-Tetrahydrofolate <-> H+ + NADPH + 7,8-Dihydrofolate | cytosol | 1.5.1.3 | Photobacterium_phosphoreum_MAG_01__testmultiplegenomes.RAST.CDS.1111 | -
R_rxn01602: dihydrofolate NADP plus oxidoreductase | NADP+ + 7,8-Dihydrofolate <-> H+ + NADPH + Folate | cytosol | 1.5.1.3 | Photobacterium_phosphoreum_MAG_01__testmultiplegenomes.RAST.CDS.1111 | -
R_rxn00690: Formate tetrahydrofolate ligase ADP forming | ATP + Formate + 5,6,7,8-Tetrahydrofolate -> ADP + Phosphate + 10-Formyltetrahydrofolate | cytosol | 6.3.4.3 | Photobacterium_phosphoreum_MAG_01__testmultiplegenomes.RAST.CDS.1313 | -
R_rxn01211: 5 10 Methenyltetrahydrofolate 5 hydrolase decyclizing | H2O + 5,10-Methenyltetrahydrofolate <-> H+ + 10-Formyltetrahydrofolate | cytosol | 3.5.4.9 | Photobacterium_phosphoreum_MAG_01__testmultiplegenomes.RAST.CDS.606 | -
R_rxn00907: 5 10 methylenetetrahydrofolate NADP plus oxidoreductase | NADP+ + 5,10-Methylenetetrahydrofolate <-> NADPH + 5,10-Methenyltetrahydrofolate | cytosol | 1.5.1.5 | Photobacterium_phosphoreum_MAG_01__testmultiplegenomes.RAST.CDS.606 | -
R_rxn01652: S Aminomethyldihydrolipoylprotein 6S tetrahydrofolate aminomethyltransferase ammonia forming | H2O + 5,10-Methenyltetrahydrofolate <-> H+ + 5-Formyltetrahydrofolate | cytosol | 2.1.2.10 | Photobacterium_phosphoreum_MAG_01__testmultiplegenomes.RAST.CDS.741 | -
R_rxn01653: 5 Formyltetrahydrofolate cyclo ligase ADP forming | ATP + 5-Formyltetrahydrofolate -> ADP + Phosphate + 5,10-Methenyltetrahydrofolate | cytosol | 6.3.3.2 | Photobacterium_phosphoreum_MAG_01__testmultiplegenomes.RAST.CDS.335 | -
R_rxn03005: R04326 | 2 H+ + 5,6,7,8-Tetrahydrofolate + N2-Formyl-N1-(5-phospho-D-ribosyl)glycinamide <-> H2O + 5,10-Methenyltetrahydrofolate + N1-(5-Phospho-D-ribosyl)glycinamide | cytosol | 2.1.2.2 | Photobacterium_phosphoreum_MAG_01__testmultiplegenomes.RAST.CDS.640 | -
R_rxn00910: 5 methyltetrahydrofolate NADP plus oxidoreductase | H+ + NADPH + 5,10-Methylenetetrahydrofolate -> NADP+ + 5-Methyltetrahydrofolate | cytosol | 1.5.1.20 | unknown gene | -